Type III secretion system in Belliella baltica DSM 15883

Genome GCF_000265405.1 (Bacteroidota); 2 of 37 orthologous groups present.

- MltE, Lytic murein transglycosylase or regulatory protein (may contain LysM/invasin domain), includes type III secretion system proteins IagB/IpgF/YsaH (COG0741): BELBA_RS00540 (WP_014770799.1, 467 aa), BELBA_RS05170 (WP_041779242.1, 314 aa), BELBA_RS09130 (WP_014772427.1, 533 aa)
- YopM, Type III secretion system effector YopM, contains leucine-rich repeats (COG4886): BELBA_RS12935 (WP_014773140.1, 818 aa)
Not found in this genome: FlgN (COG3418), LcrH (COG6021), LcrQ (COG6030), SctA (COG6009), SctB (COG6010), SctD (COG6011), SctE (COG5613), SctF (COG6012), SctG (COG3126), SctI (COG6013), SctJ (COG4669), SctK (COG6014), SctL (COG1317), SctN (COG1157), SctO (COG6015), SctP (COG6016), SctQ (COG1886), SctR (COG4790), SctS (COG4794), SctT (COG4791), SctU (COG4792), SctV (COG4789), SctW (COG6017), SycN (COG6023), TyeA (COG6024), YlqH (COG2257), YopE (COG6025), YopH (COG5599), YopP (COG6026), YopR (COG6028), YopT (COG6029), YscB (COG6020), YscE (COG6019), YscG (COG6018), YscX (COG6022)
